Lelliottia_amnigena_S43_bc43__testmultiplegenomes_RAST_fbamodel_SEED_model (TheMEMOLab/SalmonMicrobialGenomeAtlas_SMGA): Pantothenate and CoA biosynthesis
Organism: Lelliottia amnigena
13 reactions and 21 genes.
The model file names no subsystems; reactions are grouped by the subsystem or pathway that their identifiers have in BiGG, VMH, KEGG or MetaCyc, so a group may be only a fragment of its pathway.

1. ATP:pantothenate 4'-phosphotransferase (rxn12510_c0), EC 2.7.1.33
   ATP + PAN -> ADP + H+ + 4-phosphopantothenate  (cytosol_0)
   Genes: Lelliottia_amnigena_S43_bc43__testmultiplegenomes.RAST.CDS.305 or Lelliottia_amnigena_S43_bc43__testmultiplegenomes.RAST.CDS.306

2. 4 Phosphopantothenate L cysteine ligase (rxn09177_c0), EC 6.3.2.5
   CTP + L-Cysteine + 4-phosphopantothenate -> PPi + CMP + 2 H+ + (R)-4'-Phosphopantothenoyl-L-cysteine  (cytosol_0)
   Genes: Lelliottia_amnigena_S43_bc43__testmultiplegenomes.RAST.CDS.498 or Lelliottia_amnigena_S43_bc43__testmultiplegenomes.RAST.CDS.496 or Lelliottia_amnigena_S43_bc43__testmultiplegenomes.RAST.CDS.499 or Lelliottia_amnigena_S43_bc43__testmultiplegenomes.RAST.CDS.497

3. N-[(R)-4'-Phosphopantothenoyl]-L-cysteine carboxy-lyase (rxn02341_c0), EC 4.1.1.36
   H+ + (R)-4'-Phosphopantothenoyl-L-cysteine -> CO2 + Phosphopantetheine  (cytosol_0)
   Genes: Lelliottia_amnigena_S43_bc43__testmultiplegenomes.RAST.CDS.496 or Lelliottia_amnigena_S43_bc43__testmultiplegenomes.RAST.CDS.498 or Lelliottia_amnigena_S43_bc43__testmultiplegenomes.RAST.CDS.499 or Lelliottia_amnigena_S43_bc43__testmultiplegenomes.RAST.CDS.497

4. ATP:pantetheine-4'-phosphate adenylyltransferase (rxn02175_c0), EC 2.7.7.3
   ATP + Phosphopantetheine -> PPi + Dephospho-CoA  (cytosol_0)
   Genes: Lelliottia_amnigena_S43_bc43__testmultiplegenomes.RAST.CDS.487 or Lelliottia_amnigena_S43_bc43__testmultiplegenomes.RAST.CDS.486

5. ATP:dephospho-CoA 3'-phosphotransferase (rxn00100_c0), EC 2.7.1.24
   ATP + Dephospho-CoA -> ADP + CoA + H+  (cytosol_0)
   Genes: Lelliottia_amnigena_S43_bc43__testmultiplegenomes.RAST.CDS.5713 or Lelliottia_amnigena_S43_bc43__testmultiplegenomes.RAST.CDS.5714

6. 4 Phosphopantothenate L cysteine ligase (rxn12512_c0), EC 6.3.2.5, 6.3.2.51
   ATP + L-Cysteine + 4-phosphopantothenate -> PPi + AMP + 2 H+ + (R)-4'-Phosphopantothenoyl-L-cysteine  (cytosol_0)
   Genes: Lelliottia_amnigena_S43_bc43__testmultiplegenomes.RAST.CDS.498 or Lelliottia_amnigena_S43_bc43__testmultiplegenomes.RAST.CDS.496 or Lelliottia_amnigena_S43_bc43__testmultiplegenomes.RAST.CDS.499 or Lelliottia_amnigena_S43_bc43__testmultiplegenomes.RAST.CDS.497

7. Pantoate NADP plus 2 oxidoreductase (rxn01790_c0), EC 1.1.1.169
   NADP + Pantoate <-> NADPH + H+ + 2-Dehydropantoate  (cytosol_0)
   Genes: Lelliottia_amnigena_S43_bc43__testmultiplegenomes.RAST.CDS.2196 or Lelliottia_amnigena_S43_bc43__testmultiplegenomes.RAST.CDS.6109 or Lelliottia_amnigena_S43_bc43__testmultiplegenomes.RAST.CDS.6110 or Lelliottia_amnigena_S43_bc43__testmultiplegenomes.RAST.CDS.2197 or Lelliottia_amnigena_S43_bc43__testmultiplegenomes.RAST.CDS.6111

8. 5 10 Methylenetetrahydrofolate 3 methyl 2 oxobutanoate hydroxymethyltransferase (rxn00912_c0), EC 2.1.2.11
   H2O + 3-Methyl-2-oxobutanoate + 5-10-Methylenetetrahydrofolate <-> Tetrahydrofolate + 2-Dehydropantoate  (cytosol_0)
   Genes: Lelliottia_amnigena_S43_bc43__testmultiplegenomes.RAST.CDS.5788

9. ATP:pantothenate 4'-phosphotransferase (rxn02128_c0), EC 2.7.1.33, 2.7.1.34
   ATP + Pantetheine -> ADP + H+ + Phosphopantetheine  (cytosol_0)
   Genes: Lelliottia_amnigena_S43_bc43__testmultiplegenomes.RAST.CDS.306 or Lelliottia_amnigena_S43_bc43__testmultiplegenomes.RAST.CDS.305

10. 2,3-Dihydroxy-3-methylbutanoate:NADP+ oxidoreductase (isomerizing) (rxn02186_c0), EC 1.1.1.86
   NADPH + H+ + ALCTT <-> NADP + 2,3-Dihydroxy-isovalerate  (cytosol_0)
   Genes: Lelliottia_amnigena_S43_bc43__testmultiplegenomes.RAST.CDS.4888

11. 2,3-Dihydroxy-3-methylbutanoate hydro-lyase (rxn00898_c0), EC 4.2.1.9
   2,3-Dihydroxy-isovalerate -> H2O + 3-Methyl-2-oxobutanoate  (cytosol_0)
   Genes: Lelliottia_amnigena_S43_bc43__testmultiplegenomes.RAST.CDS.4892 or Lelliottia_amnigena_S43_bc43__testmultiplegenomes.RAST.CDS.4891

12. [Acyl-carrier-protein] 4'-pantetheine-phosphohydrolase (rxn06022_c0), EC 3.1.4.14
   H2O + ACP -> 2 H+ + Phosphopantetheine + apo-ACP  (cytosol_0)
   Genes: Lelliottia_amnigena_S43_bc43__testmultiplegenomes.RAST.CDS.6068

13. CoA:apo-[acyl-carrier-protein] pantetheinephosphotransferase (rxn06023_c0), EC 2.7.8.-, 2.7.8.7
   CoA + apo-ACP <-> Adenosine 3-5-bisphosphate + ACP  (cytosol_0)
   Genes: Lelliottia_amnigena_S43_bc43__testmultiplegenomes.RAST.CDS.2847